Organism: Ricinus communis
Source: PlantRegMap (part 3 of 4)
Method: promoter scan with the factor's binding motif, no further support

Genes with the motif in their promoter, continued:
29914.t000006, 29811.t000022, 45776.t000001, 28470.t000018, 29908.t000171, 30174.t000138, 28842.t000051, 30055.t000023, 29840.t000016, 30190.t000247, 29929.t000100, 30147.t000693, 30131.t000231, 30128.t000487, 30171.t000003, 27791.t000001, 29729.t000011, 29826.t000026, 29669.t000050, 28708.t000003, 29822.t000123, 30174.t000345, 30184.t000014, 29823.t000007, 30128.t000323,
29739.t000191, 30128.t000457, 30138.t000180, 29601.t000018, 30076.t000110, 29816.t000026, 28176.t000011, 29896.t000003, 28693.t000002, 30147.t000270, 29942.t000004, 29939.t000010, 29703.t000019, 29677.t000005, 29634.t000095, 28456.t000002, 30115.t000005, 30128.t000174, 28694.t000025, 28883.t000006, 28108.t000009, 30174.t000496, 29482.t000010, 30099.t000096, 29780.t000018,
27394.t000015, 30099.t000009, 27894.t000028, 27887.t000001, 29685.t000001, 30131.t000229, 29804.t000012, 30147.t000401, 30170.t000086, 30170.t000143, 28578.t000002, 29279.t000005, 30075.t000020, 29729.t000101, 29929.t000270, 30190.t000182, 30147.t000030, 30170.t000450, 29841.t000168, 29826.t000035, 30147.t000256, 30137.t000012, 30169.t000405, 30147.t000187, 30076.t000243,
27894.t000018, 30115.t000015, 29794.t000191, 29647.t000056, 29950.t000041, 27766.t000003, 29818.t000005, 30128.t000101, 29676.t000079, 29844.t000107, 30169.t000399, 29848.t000227, 29889.t000142, 29933.t000076, 28629.t000009, 29832.t000007, 29794.t000069, 30005.t000024, 29801.t000069, 30131.t000296, 29950.t000044, 30174.t000009, 29606.t000001, 29842.t000179, 28455.t000014,
29888.t000004, 29854.t000032, 29940.t000009, 30147.t000287, 30170.t000503, 29908.t000322, 29846.t000001, 29804.t000030, 30131.t000373, 30063.t000050, 30169.t000328, 29868.t000005, 28333.t000011, 29822.t000131, 29950.t000036, 30154.t000036, 30170.t000147, 29801.t000117, 29758.t000044, 30068.t000124, 29981.t000009, 29722.t000004, 29970.t000041, 57059.t000001, 29596.t000027,
29737.t000066, 30131.t000104, 30114.t000004, 28885.t000005, 29863.t000003, 29656.t000026, 29709.t000002, 29838.t000009, 29908.t000189, 30190.t000586, 30162.t000021, 30169.t000015, 29703.t000038, 28952.t000001, 28179.t000014, 30014.t000009, 29908.t000272, 29647.t000040, 29848.t000103, 30174.t000555, 30170.t000763, 29680.t000008, 30026.t000024, 29826.t000016, 29794.t000159,
29654.t000002, 30190.t000030, 30147.t000451, 29636.t000005, 29657.t000026, 30170.t000651, 30128.t000081, 29724.t000038, 30169.t000308, 28327.t000008, 29688.t000013, 30131.t000354, 28872.t000004, 30221.t000018, 30147.t000616, 29216.t000012, 29235.t000011, 29634.t000047, 29822.t000035, 30131.t000224, 28563.t000004, 30221.t000035, 27893.t000003, 28179.t000009, 30147.t000113,
29706.t000007, 30204.t000015, 30008.t000018, 30008.t000047, 29828.t000009, 30106.t000034, 29489.t000003, 29804.t000015, 29912.t000148, 29631.t000035, 30174.t000033, 30057.t000004, 29889.t000184, 30078.t000126, 29647.t000078, 30111.t000018, 29739.t000170, 29751.t000068, 30138.t000019, 29827.t000037, 29912.t000153, 30174.t000295, 28752.t000003, 29827.t000148, 29938.t000032,
29587.t000006, 29700.t000004, 29629.t000049, 27894.t000009, 30190.t000531, 29703.t000044, 29827.t000032, 29912.t000088, 29850.t000001, 30120.t000005, 29742.t000033, 29835.t000010, 29955.t000023, 29656.t000004, 29948.t000023, 27810.t000035, 29908.t000029, 30131.t000079, 30193.t000010, 30061.t000001, 27985.t000056, 29868.t000009, 30075.t000059, 29844.t000048, 29620.t000026,
30106.t000001, 29736.t000036, 29668.t000006, 29907.t000007, 30170.t000026, 29596.t000017, 29496.t000003, 29910.t000025, 29706.t000067, 30147.t000016, 28470.t000021, 28281.t000016, 28153.t000009, 29154.t000011, 30008.t000034, 30170.t000301, 29900.t000002, 29864.t000049, 29989.t000022, 30190.t000333, 30170.t000033, 30174.t000084, 29603.t000003, 28492.t000015, 30040.t000010,
30174.t000227, 29983.t000023, 29597.t000012, 29848.t000055, 29740.t000016, 29848.t000105, 30174.t000477, 30147.t000073, 29938.t000017, 29876.t000010, 30076.t000004, 29877.t000010, 30073.t000083, 29629.t000056, 30190.t000126, 30138.t000246, 29610.t000026, 30155.t000019, 34425.t000001, 29816.t000019, 29986.t000003, 27889.t000008, 29263.t000005, 30174.t000268, 29668.t000007,
30005.t000006, 29889.t000073, 30143.t000058, 30024.t000008, 29872.t000002, 30170.t000798, 29938.t000035, 28196.t000010, 30170.t000029, 30162.t000007, 30170.t000557, 29569.t000003, 30205.t000047, 30170.t000625, 29863.t000021, 29813.t000087, 42681.t000001, 30204.t000039, 30148.t000041, 29848.t000226, 31177.t000001, 29949.t000007, 29630.t000057, 28297.t000001, 30190.t000279,
30190.t000212, 28650.t000005, 30205.t000044, 29629.t000065, 29753.t000006, 30147.t000281, 28455.t000009, 30190.t000578, 29738.t000030, 30099.t000098, 29741.t000007, 30147.t000562, 30204.t000072, 29842.t000050, 29848.t000203, 28507.t000006, 29794.t000031, 29629.t000046, 27469.t000002, 29600.t000005, 30169.t000290, 29639.t000006, 29591.t000002, 29751.t000014, 28827.t000001,
28859.t000009, 30170.t000353, 30131.t000011, 42634.t000001, 29742.t000002, 28842.t000040, 30076.t000178, 30170.t000241, 30170.t000313, 30170.t000501, 29889.t000052, 29736.t000006, 29801.t000099, 29844.t000205, 27749.t000010, 29703.t000014, 29758.t000012, 29852.t000036, 28166.t000036, 29729.t000061, 30131.t000047, 30169.t000293, 29883.t000016, 32755.t000001, 30131.t000355,
30174.t000283, 30186.t000026, 29739.t000111, 27389.t000004, 30170.t000021, 29785.t000038, 29912.t000146, 30147.t000643, 30152.t000059, 28976.t000010, 29602.t000005, 29848.t000091, 29727.t000023, 27772.t000002, 29609.t000018, 30170.t000681, 30147.t000421, 28859.t000016, 27504.t000006, 30190.t000449, 30078.t000051, 30027.t000039, 29910.t000030, 27471.t000020, 29929.t000301,
29647.t000030, 29912.t000281, 29848.t000096, 29900.t000018, 29711.t000010, 30111.t000020, 30076.t000015, 29813.t000057, 29772.t000006, 29589.t000045, 29635.t000024, 29711.t000013, 28308.t000002, 29629.t000080, 30147.t000195, 29666.t000003, 30128.t000175, 29912.t000165, 30055.t000001, 28976.t000009, 30128.t000111, 29933.t000029, 29889.t000008, 27914.t000016, 29158.t000011,
30055.t000007, 28883.t000011, 29912.t000086, 30189.t000032, 27524.t000012, 29645.t000002, 27914.t000003, 30078.t000121, 29794.t000044, 29726.t000184, 30128.t000466, 30158.t000003, 29908.t000234, 29661.t000009, 29757.t000013, 30138.t000073, 28883.t000024, 30128.t000396, 30174.t000204, 29912.t000277, 27717.t000004, 29827.t000102, 30068.t000036, 29844.t000056, 27782.t000001,
30147.t000385, 30048.t000001, 29863.t000057, 29927.t000019, 29883.t000010, 29847.t000014, 30152.t000068, 29678.t000012, 30138.t000218, 29667.t000013, 30174.t000016, 30128.t000416, 29453.t000002, 29675.t000010, 29686.t000026, 30174.t000517, 30128.t000273, 29883.t000072, 29912.t000173, 28035.t000007, 29937.t000008, 29863.t000026, 29908.t000214, 27758.t000008, 27889.t000006,
28432.t000001, 29794.t000192, 29854.t000019, 30147.t000048, 30040.t000008, 27504.t000033, 29613.t000012, 30138.t000187, 30156.t000053, 28333.t000020, 29904.t000106, 29603.t000004, 30128.t000180, 30129.t000008, 27749.t000009, 28392.t000006, 29841.t000023, 35500.t000001, 30190.t000129, 29848.t000221, 29842.t000174, 29634.t000013, 29872.t000023, 30204.t000074, 29729.t000129,
30128.t000409, 30174.t000080, 28644.t000033, 29801.t000093, 29842.t000169, 30190.t000465, 29593.t000003, 30147.t000675, 28320.t000065, 30174.t000037, 27623.t000002, 30147.t000147, 28962.t000020, 30150.t000027, 29904.t000098, 28659.t000003, 29915.t000013, 29970.t000005, 29736.t000005, 30170.t000591, 30020.t000012, 30068.t000135, 28883.t000016, 30198.t000009, 29844.t000100,
30042.t000017, 29785.t000013, 29927.t000006, 27953.t000003, 29929.t000007, 29850.t000003, 30190.t000508, 30003.t000012, 30170.t000598, 29930.t000025, 30170.t000664, 29929.t000060, 29889.t000118, 29968.t000013, 30198.t000034, 29726.t000216, 29586.t000025, 28592.t000011, 30026.t000033, 29781.t000001, 29844.t000138, 29864.t000076, 29986.t000088, 28256.t000001, 30076.t000052,
29577.t000007, 29912.t000077, 29844.t000112, 28582.t000013, 29820.t000021, 30174.t000114, 29776.t000007, 30128.t000018, 29788.t000011, 29693.t000003, 29666.t000014, 30174.t000031, 30190.t000424, 29805.t000028, 30147.t000631, 30131.t000059, 29825.t000022, 30068.t000044, 29970.t000008, 29791.t000015, 29736.t000105, 30138.t000063, 30157.t000011, 29801.t000098, 30075.t000019,
30024.t000040, 30167.t000008, 29970.t000025, 30075.t000043, 28806.t000007, 29629.t000030, 29983.t000155, 30143.t000018, 29883.t000050, 29724.t000041, 30174.t000505, 29682.t000011, 30032.t000002, 29172.t000006, 27749.t000019, 29805.t000026, 45351.t000001, 30156.t000003, 30125.t000009, 30204.t000032, 30128.t000125, 30170.t000606, 29596.t000004, 30170.t000285, 30131.t000402,
30146.t000057, 30170.t000100, 30128.t000045, 28166.t000059, 29981.t000019, 29673.t000039, 30170.t000452, 29929.t000283, 29751.t000118, 29838.t000068, 29842.t000031, 29633.t000016, 30209.t000026, 29883.t000097, 29814.t000007, 28829.t000005, 29955.t000007, 29929.t000255, 29929.t000299, 30032.t000025, 30147.t000343, 29718.t000003, 29673.t000020, 29333.t000060, 29904.t000042,
29826.t000011, 29933.t000030, 30170.t000481, 30131.t000179, 29977.t000014, 30138.t000080, 29703.t000052, 29930.t000022, 28830.t000009, 30147.t000645, 29693.t000076, 29889.t000006, 29634.t000113, 51639.t000001, 29736.t000012, 29827.t000073, 30024.t000002, 28650.t000008, 29269.t000013, 27985.t000017, 29736.t000108, 27613.t000014, 29801.t000085, 29981.t000018, 29805.t000073,
30015.t000002, 28076.t000012, 29801.t000081, 29883.t000041, 27964.t000013, 30128.t000359, 29794.t000128, 27811.t000002, 30146.t000020, 29842.t000149, 30155.t000026, 29681.t000027, 30147.t000664, 40772.t000003, 30128.t000324, 29794.t000163, 29737.t000012, 30169.t000305, 28359.t000012, 30075.t000054, 29904.t000134, 29842.t000077, 30131.t000223, 29889.t000059, 30190.t000505,
30226.t000022, 29718.t000005, 30005.t000027, 29851.t000119, 30169.t000222, 29888.t000011, 30028.t000010, 30190.t000080, 30190.t000490, 30089.t000018, 29092.t000020, 29765.t000027, 30076.t000009, 29693.t000026, 30076.t000055, 29880.t000004, 30147.t000353, 29912.t000084, 29780.t000042, 29773.t000007, 30147.t000659, 29680.t000063, 29797.t000011, 30180.t000057, 29841.t000164,
30174.t000233, 29864.t000046, 29801.t000015, 29736.t000085, 29646.t000015, 27524.t000018, 30147.t000475, 29835.t000023, 30169.t000002, 30147.t000176, 29842.t000162, 29648.t000085, 30147.t000154, 28166.t000021, 29668.t000015, 30128.t000298, 29333.t000062, 30174.t000158, 29745.t000022, 29846.t000006, 29765.t000018, 29637.t000011, 30024.t000013, 30068.t000133, 29092.t000005,
29844.t000084, 29217.t000001, 29813.t000060, 28166.t000011, 29841.t000029, 30204.t000019, 29842.t000134, 30065.t000006, 29801.t000039, 30174.t000387, 27471.t000022, 29889.t000125, 29648.t000019, 29629.t000088, 29726.t000011, 30169.t000373, 29648.t000099, 28515.t000015, 30128.t000411, 30147.t000710, 30147.t000395, 28748.t000013, 29656.t000009, 30174.t000519, 29942.t000023,
29742.t000023, 30131.t000162, 29889.t000107, 29647.t000003, 29852.t000034, 27747.t000009, 29686.t000012, 30068.t000140, 29686.t000010, 30174.t000328, 29844.t000060, 27810.t000033, 29842.t000104, 30152.t000023, 29841.t000109, 30225.t000004, 30146.t000095, 28016.t000002, 30128.t000267, 28705.t000002, 30169.t000244, 30075.t000018, 28694.t000034, 29739.t000153, 30174.t000289,
29801.t000109, 27446.t000027, 29681.t000001, 29625.t000018, 30193.t000004, 29475.t000007, 29841.t000119, 29908.t000327, 30061.t000007, 28752.t000019, 28655.t000002, 30128.t000338, 29983.t000169, 29601.t000020, 29762.t000005, 29794.t000039, 29970.t000018, 30170.t000322, 29405.t000002, 29970.t000010, 30128.t000133, 29272.t000002, 29747.t000014, 30146.t000148, 30146.t000149,
30128.t000317, 29681.t000066, 29851.t000123, 29625.t000005, 30063.t000010, 33594.t000001, 29736.t000063, 30170.t000065, 29172.t000002, 30226.t000026, 29168.t000005, 29923.t000018, 30136.t000028, 29729.t000046, 29991.t000035, 30170.t000434, 30078.t000106, 28196.t000001, 29841.t000036, 29631.t000042, 30147.t000206, 29634.t000002, 30076.t000111, 30026.t000031, 29613.t000007,
27585.t000005, 32657.t000001, 30195.t000005, 30018.t000002, 27467.t000005, 28161.t000015, 29780.t000083, 30128.t000144, 30170.t000164, 30027.t000032, 29822.t000191, 29827.t000110, 29876.t000014, 29736.t000083, 29904.t000101, 29842.t000085, 29844.t000114, 29758.t000034, 28934.t000004, 30089.t000025, 30174.t000020, 29118.t000006, 29917.t000033, 29851.t000140, 29801.t000087,
29625.t000028, 30169.t000339, 30115.t000057, 29726.t000002, 30169.t000314, 34041.t000001, 30147.t000738, 29822.t000158, 29827.t000154, 30147.t000186, 29742.t000073, 29615.t000010, 29889.t000148, 28582.t000017, 29927.t000003, 30128.t000198, 30068.t000086, 30128.t000070, 29698.t000001, 30189.t000030, 30213.t000014, 29957.t000008, 30217.t000016, 29804.t000075, 29595.t000002,
29908.t000267, 29042.t000001, 29986.t000083, 29780.t000023, 30006.t000009, 29822.t000122, 29968.t000028, 30005.t000015, 30217.t000001, 30174.t000486, 55678.t000001, 29638.t000022, 28176.t000007, 30064.t000015, 30171.t000013, 30190.t000380, 29739.t000075, 30170.t000015, 29709.t000028, 29981.t000023, 30169.t000416, 29780.t000054, 29929.t000021, 29726.t000136, 29628.t000005,
29709.t000023, 29630.t000037, 28507.t000011, 30174.t000254, 29842.t000081, 30026.t000051, 28200.t000002, 29608.t000009, 30148.t000092, 29826.t000004, 28324.t000017, 28642.t000001, 29732.t000019, 29742.t000074, 30106.t000018, 28180.t000015, 29908.t000083, 29692.t000012, 29728.t000042, 30071.t000010, 29889.t000137, 29841.t000156, 29729.t000041, 30190.t000493, 29904.t000126,
28617.t000003, 29991.t000006, 29728.t000006, 28644.t000008, 30128.t000073, 30055.t000033, 29842.t000072, 29916.t000026, 30073.t000016, 30062.t000002, 30147.t000573, 29988.t000008, 29751.t000046, 30125.t000016, 29647.t000079, 30111.t000023, 29669.t000004, 28543.t000004, 29646.t000012, 29693.t000082, 28580.t000002, 28498.t000002, 29841.t000114, 29947.t000002, 29794.t000198,
29791.t000016, 29646.t000010, 29841.t000012, 30147.t000790, 30190.t000304, 29681.t000011, 29827.t000017, 28459.t000005, 29996.t000003, 29908.t000111, 28134.t000002, 29279.t000004, 29942.t000009, 29068.t000001, 30189.t000044, 28202.t000006, 27996.t000008, 30193.t000008, 29801.t000184, 29405.t000009, 29647.t000115, 27446.t000022, 29743.t000009, 29726.t000093, 29912.t000122,
30170.t000678, 29904.t000030, 30157.t000001, 29657.t000024, 29794.t000111, 30073.t000009, 29794.t000185, 30189.t000010, 30111.t000005, 30170.t000566, 29729.t000071, 29742.t000037, 29711.t000009, 30147.t000447, 29717.t000002, 30226.t000061, 30174.t000418, 30174.t000500, 30226.t000056, 29983.t000119, 29933.t000056, 29739.t000038, 29586.t000011, 29811.t000002, 29619.t000006,
29675.t000006, 30005.t000067, 28049.t000016, 30204.t000009, 28196.t000002, 30174.t000025, 28179.t000024, 30131.t000173, 29844.t000201, 29822.t000089, 29600.t000011, 29844.t000164, 29818.t000010, 30190.t000265, 29970.t000003, 29676.t000040, 30147.t000180, 28966.t000016, 30003.t000001, 29747.t000001, 30174.t000532, 29629.t000061, 29757.t000031, 30170.t000729, 30090.t000008,
29900.t000071, 27519.t000009, 29651.t000012, 27436.t000011, 28802.t000004, 29805.t000020, 28738.t000005, 29633.t000042, 29854.t000045, 28196.t000011, 30004.t000011, 30005.t000064, 30155.t000025, 30158.t000010, 30073.t000004, 29222.t000002, 29681.t000002, 28401.t000005, 29646.t000058, 27524.t000015, 30146.t000119, 30032.t000024, 29756.t000032, 28883.t000031, 29907.t000004,
30147.t000542, 30147.t000076, 29927.t000029, 29753.t000013, 27467.t000010, 29822.t000156, 29780.t000003, 29576.t000004, 30169.t000043, 29681.t000009, 29673.t000029, 29666.t000059, 29738.t000045, 30115.t000035, 29647.t000119, 30170.t000384, 29908.t000079, 28650.t000007, 29912.t000261, 30078.t000054, 29851.t000112, 30024.t000043, 45420.t000001, 30131.t000064, 29637.t000031,
29682.t000026, 29801.t000026, 29680.t000024, 29863.t000041, 29641.t000024, 29848.t000009, 29794.t000001, 29693.t000085, 29003.t000003, 28333.t000016, 29929.t000128, 29726.t000077, 29933.t000062, 29728.t000024, 30074.t000011, 29883.t000040, 29927.t000037, 29801.t000174, 27516.t000007, 30174.t000038, 29876.t000007, 29912.t000095, 29929.t000206, 30171.t000012, 29885.t000007,
30137.t000004, 30174.t000297, 27395.t000001, 30061.t000012, 54899.t000001, 30190.t000277, 29801.t000175, 29611.t000006, 29726.t000046, 28883.t000038, 30205.t000021, 29929.t000077, 29904.t000067, 30148.t000046, 29822.t000124, 27985.t000014, 29736.t000027, 29929.t000108, 29709.t000021, 29908.t000108, 27766.t000001, 30146.t000066, 30170.t000680, 29983.t000202, 33207.t000001,
29739.t000012, 29848.t000171, 29687.t000014, 28324.t000020, 29842.t000101, 30190.t000019, 28565.t000014, 28066.t000001, 29848.t000161, 27894.t000032, 29841.t000067, 30174.t000206, 29647.t000092, 30190.t000401, 30073.t000024, 29592.t000009, 29631.t000034, 29884.t000009, 29983.t000152, 30170.t000505, 29813.t000009, 29703.t000049, 28525.t000001, 30190.t000553, 27538.t000001,
30190.t000204, 30128.t000030, 29806.t000037, 29616.t000009, 29797.t000012, 29736.t000087, 29838.t000024, 29927.t000005, 29760.t000002, 30170.t000715, 29940.t000008, 30170.t000042, 29912.t000312, 30225.t000055, 29633.t000053, 29703.t000009, 29848.t000236, 29820.t000046, 29647.t000081, 29727.t000033, 30190.t000389, 28152.t000015, 30128.t000477, 27436.t000016, 29794.t000166,
29739.t000174, 28610.t000001, 29794.t000120, 30125.t000001, 30190.t000483, 29801.t000047, 29642.t000008, 30076.t000118, 29841.t000139, 29794.t000115, 30147.t000422, 30170.t000666, 30131.t000320, 30027.t000047, 29300.t000002, 30170.t000650, 30147.t000468, 29739.t000039, 29628.t000010, 30190.t000154, 28883.t000007, 29883.t000095, 30078.t000014, 30147.t000175, 27742.t000003,
30138.t000093, 30202.t000012, 27613.t000027, 29983.t000153, 29633.t000039, 30147.t000263, 29680.t000071, 29878.t000015, 30147.t000666, 29900.t000038, 29646.t000070, 29889.t000158, 30063.t000024, 29805.t000011, 29907.t000040, 29634.t000082, 29866.t000011, 30131.t000337, 29799.t000025, 27446.t000011, 29986.t000011, 30131.t000060, 28161.t000005, 29953.t000020, 29910.t000001,
30062.t000003, 29600.t000009, 29693.t000041, 29822.t000023, 30138.t000159, 29648.t000110, 27451.t000008, 30006.t000016, 29637.t000015, 30086.t000010, 29844.t000136, 28842.t000039, 28601.t000002, 29950.t000033, 30138.t000088, 30170.t000430, 30128.t000297, 30146.t000158, 29916.t000029, 29917.t000038, 28152.t000026, 29701.t000027, 30174.t000440, 29804.t000046, 30078.t000120,
29785.t000024, 27904.t000004, 27448.t000002, 29813.t000074, 30005.t000008, 27383.t000005, 29243.t000002, 29908.t000157, 30174.t000423, 29914.t000009, 29844.t000211, 29904.t000111, 30221.t000023, 29703.t000039, 30075.t000045, 29830.t000059, 29506.t000001, 30072.t000005, 30128.t000165, 29908.t000285, 29647.t000095, 30009.t000003, 29736.t000106, 30147.t000453, 30078.t000036,
28073.t000003, 30174.t000546, 28644.t000026, 29636.t000024, 30008.t000033, 29904.t000057, 30072.t000002, 30138.t000064, 29596.t000008, 30147.t000068, 27395.t000004, 29602.t000012, 29843.t000007, 29739.t000198, 29680.t000005, 30106.t000020, 29927.t000024, 30147.t000652, 30076.t000262, 27538.t000006, 29842.t000019, 30131.t000052, 29840.t000021, 30130.t000010, 30169.t000091,
29680.t000011, 29773.t000011, 28563.t000002, 29938.t000023, 30131.t000226, 29929.t000286, 30178.t000031, 30111.t000019, 27506.t000001, 30111.t000012, 29641.t000018, 29844.t000116, 29726.t000051, 29958.t000008, 30114.t000023, 30138.t000005, 30170.t000483, 30174.t000174, 29929.t000282, 30143.t000052, 29596.t000037, 30073.t000021, 29843.t000001, 29736.t000044, 29654.t000003,
30147.t000234, 43540.t000001, 30146.t000001, 29916.t000005, 29889.t000044, 29929.t000188, 28580.t000003, 29949.t000001, 30131.t000100, 29844.t000045, 30113.t000021, 30170.t000406, 29279.t000007, 30170.t000513, 30131.t000087, 29912.t000142, 30170.t000784, 30147.t000496, 29820.t000032, 27985.t000016, 30174.t000089, 30204.t000077, 30099.t000078, 29762.t000027, 30078.t000056,
30026.t000003, 29844.t000150, 29904.t000066, 30060.t000002, 29912.t000016, 28193.t000010, 29172.t000013, 30071.t000016, 30075.t000050, 30146.t000074, 30129.t000003, 29726.t000052, 29805.t000003, 30138.t000226, 29841.t000071, 29929.t000273, 29964.t000007, 29625.t000020, 30075.t000014, 29993.t000041, 30169.t000280, 30147.t000262, 30054.t000021, 29679.t000011, 27383.t000009,
29929.t000298, 29726.t000164, 29804.t000056, 30174.t000438, 30169.t000190, 27446.t000025, 58512.t000001, 30169.t000012, 30131.t000031, 29736.t000055, 30063.t000029, 30128.t000227, 29647.t000066, 30128.t000488, 29912.t000043, 29729.t000043, 29779.t000001, 28180.t000006, 29950.t000056, 29681.t000050, 30190.t000260, 30206.t000005, 29093.t000005, 29757.t000015, 29703.t000018,
29827.t000150, 30190.t000525, 28649.t000003, 29835.t000025, 29647.t000036, 27394.t000016, 29907.t000027, 30226.t000006, 58946.t000001, 29822.t000003, 30170.t000778, 30129.t000021, 29693.t000132, 29686.t000043, 30073.t000054, 29792.t000016, 29675.t000011, 27904.t000012, 29822.t000071, 30174.t000151, 29640.t000004, 29736.t000028, 28806.t000005, 29908.t000193, 28623.t000014,
30221.t000041, 30169.t000195, 29844.t000061, 29736.t000022, 28644.t000036, 30075.t000031, 29912.t000120, 30169.t000270, 29822.t000163, 30190.t000419, 30108.t000001, 30131.t000267, 29751.t000005, 29596.t000007, 29986.t000029, 30146.t000175, 29794.t000010, 28644.t000041, 29941.t000008, 28162.t000004, 29732.t000009, 29686.t000040, 29648.t000050, 29693.t000088, 30170.t000694,
29813.t000098, 29693.t000053, 29650.t000001, 29581.t000005, 30148.t000069, 29811.t000021, 29804.t000044, 28708.t000008, 29814.t000026, 30190.t000221, 29703.t000020, 29827.t000126, 29841.t000102, 29991.t000018, 30169.t000122, 29948.t000003, 29842.t000049, 29764.t000011, 29904.t000064, 30171.t000005, 29933.t000007, 27894.t000039, 29722.t000001, 29747.t000060, 29742.t000062,
30174.t000165, 29883.t000063, 27940.t000016, 29851.t000054, 27613.t000032, 28429.t000002, 29648.t000031, 29716.t000010, 30073.t000088, 28693.t000005, 28192.t000013, 29767.t000001, 30174.t000429, 29983.t000086, 29904.t000059, 29703.t000008, 58956.t000001, 29895.t000012, 29841.t000135, 30147.t000108, 29929.t000068, 27828.t000002, 29820.t000026, 30174.t000123, 30155.t000024,
29776.t000002, 29929.t000132, 29739.t000182, 29863.t000014, 29847.t000010, 28966.t000004, 29785.t000027, 27800.t000002, 29915.t000018, 28424.t000001, 29841.t000188, 29968.t000033, 30169.t000071, 29706.t000031, 29983.t000058, 29950.t000040, 30169.t000354, 29666.t000004, 29269.t000012, 29739.t000035, 29805.t000025, 30128.t000257, 57604.t000002, 29827.t000155, 27524.t000008,
30174.t000135, 30077.t000003, 29739.t000109, 30156.t000023, 30042.t000006, 30027.t000020, 29942.t000021, 29927.t000032, 29629.t000005, 29908.t000105, 30143.t000006, 29722.t000002, 29983.t000002, 30131.t000155, 29908.t000117, 30115.t000006, 29044.t000007, 29780.t000005, 29044.t000001, 29278.t000006, 30078.t000108, 29843.t000008, 29589.t000037, 29620.t000029, 29912.t000101,
30147.t000728, 30111.t000040, 27561.t000010, 30174.t000450, 29693.t000097, 30138.t000212, 29589.t000055, 29844.t000188, 29822.t000190, 30076.t000265, 30131.t000197, 30170.t000228, 30184.t000013, 30170.t000183, 30098.t000008, 29216.t000001, 29780.t000077, 29801.t000119, 29883.t000032, 29822.t000172, 30076.t000270, 29883.t000092, 29941.t000001, 29820.t000012, 30146.t000155,
30131.t000230, 30213.t000011, 29908.t000314, 29827.t000108, 30064.t000016, 29897.t000006, 29863.t000037, 30147.t000679, 29851.t000037, 30190.t000418, 29683.t000006, 30128.t000131, 29983.t000127, 29830.t000087, 30169.t000249, 29646.t000026, 29726.t000064, 29830.t000058, 27401.t000014, 27985.t000015, 30131.t000124, 30147.t000577, 28629.t000028, 30099.t000015, 29646.t000062,
29216.t000008, 29718.t000001, 29702.t000002, 29912.t000049, 29706.t000071, 28431.t000003, 30111.t000032, 58178.t000001, 29701.t000011, 30073.t000097, 29849.t000001, 27798.t000020, 29900.t000013, 30128.t000441, 29673.t000045, 29826.t000033, 29908.t000159, 30078.t000019, 29912.t000087, 29973.t000020, 29786.t000003, 29908.t000058, 29842.t000117, 29693.t000109, 29333.t000052,
29848.t000129, 29635.t000022, 29991.t000008, 27613.t000013, 30072.t000001, 28226.t000027, 30039.t000005, 30063.t000021, 29813.t000039, 30154.t000022, 29637.t000027, 30131.t000165, 28507.t000007, 30074.t000045, 29889.t000154, 30190.t000526, 30147.t000062, 29848.t000233, 29897.t000018, 28448.t000008, 30015.t000001, 29693.t000023, 29660.t000009, 29631.t000044, 30068.t000057,
29842.t000203, 29822.t000179, 30147.t000592, 29816.t000030, 29765.t000038, 29929.t000070, 27543.t000006, 30076.t000033, 29625.t000049, 29907.t000002, 29908.t000208, 29897.t000012, 28589.t000001, 27758.t000009, 30115.t000072, 28616.t000001, 30005.t000070, 29693.t000136, 30147.t000702, 29762.t000016, 30170.t000139, 28883.t000033, 29734.t000006, 29726.t000029, 30190.t000427,
30131.t000313, 29648.t000029, 29666.t000038, 30147.t000727, 29929.t000246, 29813.t000094, 28320.t000062, 29589.t000002, 30042.t000022, 29889.t000002, 29841.t000016, 29986.t000001, 29732.t000014, 30170.t000040, 29822.t000057, 29842.t000181, 29588.t000019, 29657.t000027, 29804.t000016, 27934.t000006, 29929.t000008, 29819.t000003, 29700.t000019, 29729.t000076, 29970.t000004,
30074.t000035, 30020.t000014, 29681.t000065, 30128.t000049, 29912.t000031, 29930.t000013, 29983.t000182, 30174.t000564, 29700.t000027, 29739.t000095, 29843.t000011, 28469.t000001, 29732.t000006, 29757.t000020, 29708.t000005, 30170.t000639, 29895.t000006, 28883.t000018, 29842.t000168, 29751.t000123, 29670.t000004, 30074.t000020, 29848.t000154, 29337.t000012, 29912.t000311,
27436.t000013, 29780.t000064, 30128.t000201, 29836.t000001, 29608.t000004, 29646.t000016, 30128.t000036, 30169.t000164, 29912.t000286, 29889.t000092, 29638.t000001, 30199.t000002, 48859.t000001, 29709.t000069, 30170.t000149, 29780.t000055, 30147.t000549, 30026.t000046, 30063.t000042, 29801.t000163, 28842.t000045, 29852.t000014, 30198.t000011, 29813.t000049, 30190.t000267

Regulon: 27395.t000003 targets
